Steroid biosynthesis in Acipenser ruthenus

Class: Lipid metabolism. Proteins placed by automatic annotation (unreviewed entries).

Other members. Genes: EOD39_10847 (A0A444TWT7)
